IMP biosynthesis via de novo pathway in Eggerthella guodeyinii

Class: Purine metabolism. Proteins placed by automatic annotation (unreviewed entries).

Sub-pathway: IMP from 5-formamido-1-(5-phospho-D-ribosyl)imidazole-4-carboxamide
Step 1 of 1: IMP cyclohydrolase (EC 3.5.4.10); phosphoribosylaminoimidazolecarboxamide formyltransferase (EC 2.1.2.3). Genes: purH (GJG86_13350, A0A6N7RRW4)
  IMP + H2O = 5-formamido-1-(5-phospho-D-ribosyl)imidazole-4-carboxamide [RHEA:18445]
  (6R)-10-formyltetrahydrofolate + 5-amino-1-(5-phospho-beta-D-ribosyl)imidazole-4-carboxamide = 5-formamido-1-(5-phospho-D-ribosyl)imidazole-4-carboxamide + (6S)-5,6,7,8-tetrahydrofolate [RHEA:22192]

Sub-pathway: N(1)-(5-phospho-D-ribosyl)glycinamide from 5-phospho-alpha-D-ribose 1-diphosphate
Step 1 of 2: amidophosphoribosyltransferase (EC 2.4.2.14). Genes: purF (GJG86_13325, A0A6N7RQ12), GJG86_10390 (A0A6N7RQ34)
  5-phospho-beta-D-ribosylamine + L-glutamate + diphosphate = 5-phospho-alpha-D-ribose 1-diphosphate + L-glutamine + H2O [RHEA:14905]
Step 2 of 2: phosphoribosylamine--glycine ligase (EC 6.3.4.13). Genes: purD (GJG86_04565, A0A6N7RKW3)
  5-phospho-beta-D-ribosylamine + glycine + ATP = N(1)-(5-phospho-beta-D-ribosyl)glycinamide + ADP + phosphate + H(+) [RHEA:17453]

Sub-pathway: N(2)-formyl-N(1)-(5-phospho-D-ribosyl)glycinamide from N(1)-(5-phospho-D-ribosyl)glycinamide (10-formyl THF route)
Step 1 of 1: phosphoribosylglycinamide formyltransferase 1 (EC 2.1.2.2). Genes: purN (GJG86_13335, A0A6N7RR25)
  N(1)-(5-phospho-beta-D-ribosyl)glycinamide + (6R)-10-formyltetrahydrofolate = N(2)-formyl-N(1)-(5-phospho-beta-D-ribosyl)glycinamide + (6S)-5,6,7,8-tetrahydrofolate + H(+) [RHEA:15053]

Sub-pathway: 5-amino-1-(5-phospho-D-ribosyl)imidazole from N(2)-formyl-N(1)-(5-phospho-D-ribosyl)glycinamide
Step 2 of 2: phosphoribosylformylglycinamidine cyclo-ligase (EC 6.3.3.1). Genes: purM (GJG86_13330, A0A6N7RQF1)
  2-formamido-N(1)-(5-O-phospho-beta-D-ribosyl)acetamidine + ATP = 5-amino-1-(5-phospho-beta-D-ribosyl)imidazole + ADP + phosphate + H(+) [RHEA:23032]

Sub-pathway: 5-amino-1-(5-phospho-D-ribosyl)imidazole-4-carboxylate from 5-amino-1-(5-phospho-D-ribosyl)imidazole (N5-CAIR route)
Step 2 of 2: 5-(carboxyamino)imidazole ribonucleotide mutase (EC 5.4.99.18). Genes: purE (GJG86_04665, A0A6N7RKE1)
  5-carboxyamino-1-(5-phospho-D-ribosyl)imidazole + H(+) = 5-amino-1-(5-phospho-D-ribosyl)imidazole-4-carboxylate [RHEA:13193]

Sub-pathway: 5-amino-1-(5-phospho-D-ribosyl)imidazole-4-carboxamide from 5-amino-1-(5-phospho-D-ribosyl)imidazole-4-carboxylate
Step 1 of 2: phosphoribosylaminoimidazolesuccinocarboxamide synthase (EC 6.3.2.6). Genes: purC (GJG86_08380, A0A6N7RMN0)
  5-amino-1-(5-phospho-D-ribosyl)imidazole-4-carboxylate + L-aspartate + ATP = (2S)-2-[5-amino-1-(5-phospho-beta-D-ribosyl)imidazole-4-carboxamido]succinate + ADP + phosphate + 2 H(+) [RHEA:22628]
Step 2 of 2: adenylosuccinate lyase (EC 4.3.2.2). Genes: GJG86_08340 (A0A6N7RNN3)
  N(6)-(1,2-dicarboxyethyl)-AMP = fumarate + AMP [RHEA:16853]
  (2S)-2-[5-amino-1-(5-phospho-beta-D-ribosyl)imidazole-4-carboxamido]succinate = 5-amino-1-(5-phospho-beta-D-ribosyl)imidazole-4-carboxamide + fumarate [RHEA:23920]
